(R)-mevalonate biosynthesis in Ganoderma sinense ZZ0214-1

Class: Metabolic intermediate biosynthesis. Proteins placed by automatic annotation (unreviewed entries).

Sub-pathway: (R)-mevalonate from acetyl-CoA
Step 3 of 3: hydroxymethylglutaryl-CoA reductase (NADPH) (EC 1.1.1.34). Genes: GSI_10864 (A0A2G8S1T5)
  (R)-mevalonate + 2 NADP(+) + CoA = (3S)-3-hydroxy-3-methylglutaryl-CoA + 2 NADPH + 2 H(+) [RHEA:15989]
